Organism: Triticum dicoccoides
Source: MapMan bin assignment (PLAZA 5.0)

Genes assigned to this bin (4):
LOC119272293 TRIDC1BG032540 LOC119324560 LOC119316269

MapMan bin: RNA processing > pre-mRNA splicing > U2-type-intron-specific major spliceosome > U2 small nuclear ribonucleoprotein particle (snRNP) > snRNP-associated protein (SR140)
Identifier: 16.2.1.2.10
Parent bin: RNA processing > pre-mRNA splicing > U2-type-intron-specific major spliceosome > U2 small nuclear ribonucleoprotein particle (snRNP)
